Gut microbiome atlas model msp_0817: Pentose and glucuronate interconversions
Organism: unclassified Faecalibacterium (metagenomic species pangenome msp_0817)
11 reactions.
The model file names no subsystems; reactions are grouped by the subsystem or pathway that their identifiers have in BiGG, VMH, KEGG or MetaCyc, so a group may be only a fragment of its pathway.

reaction | equation | compartment | EC | gene rule | PMID
UTP:alpha-D-glucose-1-phosphate uridylyltransferase | UTP + Glucose-1-phosphate ⇌ PPi + UDP-glucose | cytosol | 2.7.7.9 | - | -
D-xylose:NAD+ 1-oxidoreductase | NAD + Xylose ⇌ NADH + H+ + D-Xylonolactone | cytosol | 1.1.1.175, 1.1.1.121 | - | -
D-xylose:NADP+ 1-oxidoreductase | NADP + Xylose ⇌ NADPH + H+ + D-Xylonolactone | cytosol | 1.1.1.179 | - | -
D-Altronate hydro-lyase | D-Altronate → H2O + 2-keto-3-deoxygluconate | cytosol | 4.2.1.7 | - | -
Ribitol:NAD+ 2-oxidoreductase | NADH + H+ + D-Ribulose → NAD + Ribitol | cytosol | 1.1.1.56 | - | -
D-Mannonate:NAD+ 5-oxidoreductase | NAD + D-Mannonate ⇌ NADH + H+ + D-Fructuronate | cytosol | 1.1.1.57 | - | -
D-Glucuronate ketol-isomerase | Glucuronate ⇌ D-Fructuronate | cytosol | 5.3.1.12 | - | -
D-mannonate hydro-lyase | D-Mannonate → H2O + 2-keto-3-deoxygluconate | cytosol | 4.2.1.8 | - | -
rxn05122 | H2O + Digalacturonate → 2 D-Galacturonate | cytosol | 3.2.1.67 | - | -
D-Galacturonate ketol-isomerase | D-Galacturonate ⇌ D-Tagaturonate | cytosol | 5.3.1.12 | - | -
beta-D-Glucuronoside glucuronosohydrolase | H2O + Glucuronide → Alcohol + Glucuronate | cytosol | 3.2.1.31 | - | -